One carbon pool by folate in Exiguobacterium antarcticum (strain B7)
Subsystem of Path2Models BMID000000142685, a genome-scale metabolic model of Exiguobacterium antarcticum (strain B7). It holds 15 reactions and 10 genes.
The model assigns no subsystems; reactions are grouped by the KEGG pathway of their KEGG reaction, so a group may be only a fragment of its pathway. Arrows are two-way because the pipeline did not curate directions.

1. 5,10-Methylenetetrahydrofolate:dUMP C-methyltransferase, EC 2.1.1.45
   (6R)-5,10-methylenetetrahydrofolate + dUMP ⇌ dTMP + dihydrofolate(2-)  (intracellular)
   Genes: Eab7_1594
   KEGG R02101

2. 5,10-Methylenetetrahydrofolate:glycine hydroxymethyltransferase, EC 2.1.2.1
   (6R)-5,10-methylenetetrahydrofolate + H2O + glycine ⇌ L-serine + (6S)-5,6,7,8-tetrahydrofolate  (intracellular)
   Genes: Eab7_2501 or Eab7_0858
   KEGG R00945

3. 10-Formyltetrahydrofolate:5'-phosphoribosylglycinamide formyltransferase, EC 2.1.2.2
   H(+) + N(2)-formyl-N(1)-(5-phospho-D-ribosyl)glycinamide(2-) + (6S)-5,6,7,8-tetrahydrofolate ⇌ 10-formyltetrahydrofolate(2-) + N(1)-(5-phospho-D-ribosyl)glycinamide(1-)  (intracellular)
   Genes: Eab7_0432 or Eab7_0433 or Eab7_0553
   KEGG R04325

4. 10-Formyltetrahydrofolate:5'-phosphoribosyl-5-amino-4-imidazolecarboxamide formyltransferase, EC 2.1.2.3
   10-formyltetrahydrofolate(2-) + 5-amino-1-(5-phospho-D-ribosyl)imidazole-4-carboxamide(2-) ⇌ 5-formamido-1-(5-phospho-D-ribosyl)imidazole-4-carboxamide(2-) + (6S)-5,6,7,8-tetrahydrofolate  (intracellular)
   Genes: Eab7_0433 or Eab7_0432 or Eab7_0553
   KEGG R04560

5. S-aminomethyldihydrolipoylprotein:(6S)-tetrahydrofolate aminomethyltransferase (ammonia-forming), EC 2.1.2.10
   NH4(+) + dihydrolipoylprotein + (6R)-5,10-methylenetetrahydrofolate ⇌ (6S)-5,6,7,8-tetrahydrofolate + S(8)-aminomethyldihydrolipoylprotein  (intracellular)
   Genes: Eab7_0858 or Eab7_2501
   KEGG R04125

6. R04326, EC 2.1.2.2
   H2O + N(1)-(5-phospho-D-ribosyl)glycinamide(1-) + (6R)-5,10-methenyltetrahydrofolate ⇌ 2 H(+) + N(2)-formyl-N(1)-(5-phospho-D-ribosyl)glycinamide(2-) + (6S)-5,6,7,8-tetrahydrofolate  (intracellular)
   Genes: Eab7_0432
   KEGG R04326

7. 10-Formyltetrahydrofolate:L-methionyl-tRNA N-formyltransferase, EC 2.1.2.9
   (6S)-5,6,7,8-tetrahydrofolate + N-formylmethionyl-tRNA(fMet) ⇌ 10-formyltetrahydrofolate(2-) + Met-tRNA(Met)  (intracellular)
   Genes: Eab7_1776
   KEGG R03940

8. 5,10-Methenyltetrahydrofolate 5-hydrolase (decyclizing), EC 3.5.4.9, 6.3.4.3
   H2O + (6R)-5,10-methenyltetrahydrofolate ⇌ H(+) + 10-formyltetrahydrofolate(2-)  (intracellular)
   Genes: Eab7_0873
   KEGG R01655

9. Formate:tetrahydrofolate ligase (ADP-forming), EC 3.5.4.9, 6.3.4.3
   ATP + formate + (6S)-5,6,7,8-tetrahydrofolate ⇌ 10-formyltetrahydrofolate(2-) + ADP + phosphate  (intracellular)
   Genes: Eab7_0553 or Eab7_0432 or Eab7_0433
   KEGG R00943

10. 5-Methyltetrahydrofolate:L-homocysteine S-methyltransferase, EC 2.1.1.13, 2.1.1.14
   L-methionine zwitterion + (6S)-5,6,7,8-tetrahydrofolate ⇌ homocysteine zwitterion + 5-methyltetrahydrofolate(2-)  (intracellular)
   Genes: Eab7_2801
   KEGG R00946

11. 5,10-Methylenetetrahydrofolate:D-alanine 2-hydroxymethyltransferase, EC 2.1.2.7
   D-alanine zwitterion + (6R)-5,10-methylenetetrahydrofolate + H2O ⇌ 2-methylserine zwitterion + (6S)-5,6,7,8-tetrahydrofolate  (intracellular)
   Genes: Eab7_0858 or Eab7_2501
   KEGG R01225

12. 5,10-methylenetetrahydrofolate:NADP+ oxidoreductase, EC 1.5.1.5
   (6R)-5,10-methylenetetrahydrofolate + NADP(+) ⇌ (6R)-5,10-methenyltetrahydrofolate + NADPH  (intracellular)
   Genes: Eab7_0873
   KEGG R01220

13. 5-Formyltetrahydrofolate cyclo-ligase (ADP-forming), EC 6.3.3.2
   H(+) + ATP + 5-Formyltetrahydrofolate ⇌ H(+) + (6R)-5,10-methenyltetrahydrofolate + ADP + phosphate  (intracellular)
   Genes: Eab7_0837
   KEGG R02301

14. S-Aminomethyldihydrolipoylprotein:(6S)-tetrahydrofolate aminomethyltransferase (ammonia-forming), EC 2.1.2.10
   H2O + (6R)-5,10-methenyltetrahydrofolate ⇌ H(+) + 5-Formyltetrahydrofolate  (intracellular)
   Genes: Eab7_0858
   KEGG R02300

15. 5,10-methylenetetrahydrofolate:NAD+ oxidoreductase, EC 1.5.1.15, 1.5.1.5
   (6R)-5,10-methylenetetrahydrofolate + NAD(+) ⇌ NADH(2-) + (6R)-5,10-methenyltetrahydrofolate  (intracellular)
   Genes: Eab7_0873
   KEGG R01218

Genes: Eab7_0432, Eab7_0433, Eab7_0553, Eab7_1594, Eab7_2501, Eab7_0858, Eab7_0873, Eab7_0837, Eab7_1776, Eab7_2801